MapMan bin: Cytoskeleton organisation > cytoskeleton-plasma membrane-cell wall interface > integrin-like protein (AT14a)
Species: Brassica napus
Database: MapMan bin assignment (PLAZA 5.0)
Identifier: 20.6.1
Parent bin: Cytoskeleton organisation > cytoskeleton-plasma membrane-cell wall interface

Genes assigned to this bin (22):
A02p28990, A03p62830, A07p02020, A07p17290, A07p35280, A07p35290, A07p35300, A08p16940, A09p09860, A09p12010, C03p85890, C06p40940, C06p40960, C06p40970, C06p40980, C07p04110, C07p25150, C07p25160, C07p25290, C07p60520, C09p11670, C09p14140
